5-phospho-alpha-D-ribose 1-diphosphate biosynthesis in Novosphingobium mathurense

Class: Metabolic intermediate biosynthesis. Proteins placed by automatic annotation (unreviewed entries).

Sub-pathway: 5-phospho-alpha-D-ribose 1-diphosphate from D-ribose 5-phosphate (route I)
Step 1 of 1: ribose-phosphate diphosphokinase (EC 2.7.6.1). Genes: prs (SAMN06295987_102243, A0A1U6HEE5)
  D-ribose 5-phosphate + ATP = 5-phospho-alpha-D-ribose 1-diphosphate + AMP + H(+) [RHEA:15609]
